beta-Lactam resistance - Kroppenstedtia eburnea
KEGG pathway keb01501
Organism: Kroppenstedtia eburnea (Prokaryotes > Bacteria > Bacilli > Kroppenstedtia)
Projected from a reference pathway through KEGG orthologs, so not all of it need apply to this organism.
Class: Human Diseases > Drug resistance: antimicrobial

Interactions and regulation (reference wiring, genes placed by orthology)
  bla inhibits beta-Lactam antibiotics.
  beta-Lactam antibiotics inhibits GXN75_12620 [pbp1b]/GXN75_14275 [pbp1b], GXN75_01785 [pbp2A] group (GXN75_01785 [pbp2A], GXN75_02645 [pbp2A], GXN75_02650 [pbp2A], GXN75_13620 [pbp2A]), GXN75_13695 [mrdA] and GXN75_16335 [acrB].
  beta-Lactam antibiotics indirectly activates GXN75_01710 [oppA] group (GXN75_01710 [oppA], GXN75_04790 [oppA], GXN75_04795 [oppA], GXN75_06915 [oppA], GXN75_04800 [oppB], GXN75_06920 [oppB], GXN75_04805 [oppC], GXN75_06925 [oppC], GXN75_04810 [oppD], GXN75_06930 [oppD], GXN75_04815 [oppF]).
  beta-Lactam antibiotics activates blaR1.
  blaR1 inhibits blaI.
  blaI represses expression of bla.
  GXN75_01710 [oppA] group indirectly activates nagZ.
  nagZ indirectly inhibits blaI.

Genes
  nagZ (GXN75_07785): beta-N-acetylhexosaminidase [K01207; EC 3.2.1.52]
  nagZ (GXN75_14360): beta-N-acetylhexosaminidase [K01207; EC 3.2.1.52]
  GXN75_01710: peptide ABC transporter substrate-binding protein [K15580]
  GXN75_04790: peptide ABC transporter substrate-binding protein [K15580]
  GXN75_04795: peptide ABC transporter substrate-binding protein [K15580]
  GXN75_06915: peptide ABC transporter substrate-binding protein [K15580]
  GXN75_04800: ABC transporter permease [K15581]
  GXN75_06920: ABC transporter permease [K15581]
  GXN75_04805: ABC transporter permease [K15582]
  GXN75_06925: ABC transporter permease [K15582]
  GXN75_04810: ABC transporter ATP-binding protein [K15583]
  GXN75_06930: ABC transporter ATP-binding protein [K15583]
  GXN75_04815: ATP-binding cassette domain-containing protein [K10823]
  blaR1 (GXN75_06320): BlaR1 family beta-lactam sensor/signal transducer [K02172]
  blaI (GXN75_06315): penicillinase repressor BlaI [K02171]
  bla (GXN75_06325): class [K17836; EC 3.5.2.6]
  GXN75_16335: efflux RND transporter permease subunit [K18138]
  GXN75_12620: penicillin-binding protein [K03693]
  GXN75_14275: hypothetical protein [K03693]
  GXN75_01785: hypothetical protein [K12555; EC 2.4.99.28, 3.4.16.4]
  GXN75_02645: hypothetical protein [K12555; EC 2.4.99.28, 3.4.16.4]
  GXN75_02650: penicillin-binding protein [K12555; EC 2.4.99.28, 3.4.16.4]
  GXN75_13620: PBP1A family penicillin-binding protein [K12555; EC 2.4.99.28, 3.4.16.4]
  GXN75_13695: penicillin-binding protein [K05515; EC 3.4.16.4]

Modules complete in this genome
  beta-Lactam resistance, Bla system (M00627)
